Organism: Salisediminibacterium halotolerans. Proteins placed by automatic annotation (unreviewed entries).

Sub-pathway: L-histidine from 5-phospho-alpha-D-ribose 1-diphosphate
Step 1 of 9: ATP phosphoribosyltransferase (EC 2.4.2.17). Genes: hisG (SAMN05444126_12616, A0A1H9W157)
  1-(5-phospho-beta-D-ribosyl)-ATP + diphosphate = 5-phospho-alpha-D-ribose 1-diphosphate + ATP [RHEA:18473]
Step 3 of 9: phosphoribosyl-AMP cyclohydrolase (EC 3.5.4.19); phosphoribosyl-ATP diphosphatase (EC 3.6.1.31). Genes: hisI (SAMN05444126_12610, A0A1H9W163)
  1-(5-phospho-beta-D-ribosyl)-5'-AMP + H2O = 1-(5-phospho-beta-D-ribosyl)-5-[(5-phospho-beta-D-ribosylamino)methylideneamino]imidazole-4-carboxamide [RHEA:20049]
  1-(5-phospho-beta-D-ribosyl)-ATP + H2O = 1-(5-phospho-beta-D-ribosyl)-5'-AMP + diphosphate + H(+) [RHEA:22828]
Step 4 of 9: 1-(5-phosphoribosyl)-5-[(5-phosphoribosylamino)methylideneamino]imidazole-4-carboxamide isomerase (EC 5.3.1.16). Genes: hisA (SAMN05444126_12612, A0A1H9W120)
  1-(5-phospho-beta-D-ribosyl)-5-[(5-phospho-beta-D-ribosylamino)methylideneamino]imidazole-4-carboxamide = 5-[(5-phospho-1-deoxy-D-ribulos-1-ylimino)methylamino]-1-(5-phospho-beta-D-ribosyl)imidazole-4-carboxamide [RHEA:15469]
Step 5 of 9: imidazole glycerol-phosphate synthase (EC 4.3.2.10). Genes: hisF (SAMN05444126_12611, A0A1H9W1W8)
  5-[(5-phospho-1-deoxy-D-ribulos-1-ylimino)methylamino]-1-(5-phospho-beta-D-ribosyl)imidazole-4-carboxamide + L-glutamine = D-erythro-1-(imidazol-4-yl)glycerol 3-phosphate + 5-amino-1-(5-phospho-beta-D-ribosyl)imidazole-4-carboxamide + L-glutamate + H(+) [RHEA:24793]
Step 5 of 9: imidazole glycerol-phosphate synthase (EC 4.3.2.10); glutaminase (EC 3.5.1.2). Genes: hisH (SAMN05444126_12613, A0A1H9W113)
  5-[(5-phospho-1-deoxy-D-ribulos-1-ylimino)methylamino]-1-(5-phospho-beta-D-ribosyl)imidazole-4-carboxamide + L-glutamine = D-erythro-1-(imidazol-4-yl)glycerol 3-phosphate + 5-amino-1-(5-phospho-beta-D-ribosyl)imidazole-4-carboxamide + L-glutamate + H(+) [RHEA:24793]
  L-glutamine + H2O = L-glutamate + NH4(+) [RHEA:15889]
Step 6 of 9: imidazoleglycerol-phosphate dehydratase (EC 4.2.1.19). Genes: hisB (SAMN05444126_12614, A0A1H9W0S0)
  D-erythro-1-(imidazol-4-yl)glycerol 3-phosphate = 3-(imidazol-4-yl)-2-oxopropyl phosphate + H2O [RHEA:11040]
Step 7 of 9: histidinol-phosphate transaminase (EC 2.6.1.9). Genes: hisC (SAMN05444126_10156, A0A1H9P250)
  L-histidinol phosphate + 2-oxoglutarate = 3-(imidazol-4-yl)-2-oxopropyl phosphate + L-glutamate [RHEA:23744]
Step 8 of 9: histidinol-phosphatase (EC 3.1.3.15). Genes: SAMN05444126_11833 (A0A1H9V752)
  L-histidinol phosphate + H2O = L-histidinol + phosphate [RHEA:14465]
Step 9 of 9: histidinol dehydrogenase (EC 1.1.1.23). Genes: hisD (SAMN05444126_12615, A0A1H9W0Y5)
  L-histidinol + 2 NAD(+) + H2O = L-histidine + 2 NADH + 3 H(+) [RHEA:20641]

Not placed at a step:
Other members. Genes: hisZ (SAMN05444126_12617, A0A1H9W1C9)

Pathway: L-histidine biosynthesis (amino-acid biosynthesis) in Salisediminibacterium halotolerans.
